D-tagatose 6-phosphate degradation in Viridibacillus arvi

Class: Carbohydrate metabolism. Proteins placed by automatic annotation (unreviewed entries).

Sub-pathway: D-glyceraldehyde 3-phosphate and glycerone phosphate from D-tagatose 6-phosphate
Step 1 of 2: tagatose-6-phosphate kinase (EC 2.7.1.144). Genes: AMD00_00985 (A0A0M0LK77), AMD00_04865 (A0A0M0LL17)
  D-tagatofuranose 6-phosphate + ATP = D-tagatofuranose 1,6-bisphosphate + ADP + H(+) [RHEA:12420]
